S-adenosyl-L-methionine biosynthesis in Hujiaoplasma nucleasis

Class: Amino-acid biosynthesis. Proteins placed by automatic annotation (unreviewed entries).

Sub-pathway: S-adenosyl-L-methionine from L-methionine
Step 1 of 1: methionine adenosyltransferase (EC 2.5.1.6). Genes: metK (HF295_03875, A0A7L6N3M0)
  L-methionine + ATP + H2O = S-adenosyl-L-methionine + phosphate + diphosphate [RHEA:21080]

Not placed at a step:
Other members. Genes: HF295_04650 (A0A7L6N6I7)
